GDP-L-fucose biosynthesis via de novo pathway in Bombycilla garrulus

Class: Nucleotide-sugar biosynthesis. Proteins placed by automatic annotation (unreviewed entries).

Sub-pathway: GDP-L-fucose from GDP-alpha-D-mannose
Step 1 of 2: GDP-mannose 4,6-dehydratase (EC 4.2.1.47). Genes: Gmds (BOMGAR_R05939, A0A7L1LS85)
  GDP-alpha-D-mannose = GDP-4-dehydro-alpha-D-rhamnose + H2O [RHEA:23820]
Step 2 of 2: GDP-L-fucose synthase (EC 1.1.1.271). Genes: Tsta3 (BOMGAR_R03952, A0A7L1M2D7)
  GDP-beta-L-fucose + NADP(+) = GDP-4-dehydro-alpha-D-rhamnose + NADPH + H(+) [RHEA:18885]
